A KEGG organism pathway
Organism: Burkholderia territorii (Prokaryotes > Bacteria > Betaproteobacteria > Burkholderia)
Genes are placed on KEGG's reference pathway by orthology. The organism may not use every step.

Reaction sequence 1 (genes listed for only part of it):
Step 1: Phenylacetic acid => Phenylacetyl-CoA. ATP + Phenylacetic acid + CoA <=> AMP + Diphosphate + Phenylacetyl-CoA (R02539, EC 6.2.1.30). Catalysed by phenylacetate-CoA ligase: WS51_06155, WS51_13040.
Step 2: Phenylacetyl-CoA => 2-(1,2-Epoxy-1,2-dihydrophenyl)acetyl-CoA. Phenylacetyl-CoA + Oxygen + NADPH + H+ <=> 2-(1,2-Epoxy-1,2-dihydrophenyl)acetyl-CoA + H2O + NADP+ (R09838, EC 1.14.13.149). Catalysed by ring-1,2-phenylacetyl-CoA epoxidase subunit PaaA: WS51_12045; ring-1,2-phenylacetyl-CoA epoxidase subunit PaaB: WS51_12040; ring-1,2-phenylacetyl-CoA epoxidase subunit PaaC: WS51_12035; ring-1,2-phenylacetyl-CoA epoxidase subunit PaaD: WS51_12030; ring-1,2-phenylacetyl-CoA epoxidase subunit PaaE: WS51_12025.
Step 3: 2-(1,2-Epoxy-1,2-dihydrophenyl)acetyl-CoA <=> 2-Oxepin-2(3H)-ylideneacetyl-CoA (R09837, EC 5.3.3.18). Catalysed by 2-(1,2-epoxy-1,2-dihydrophenyl)acetyl-CoA isomerase: WS51_13050.
Step 4: 2-Oxepin-2(3H)-ylideneacetyl-CoA => 3-Oxo-5,6-dehydrosuberyl-CoA semialdehyde. Reaction R09836. No gene is listed for this step.
Step 5: 3-Oxo-5,6-dehydrosuberyl-CoA semialdehyde => 3-Oxo-5,6-dehydrosuberyl-CoA. Reaction R09820. No gene is listed for this step.
Step 6: 3-Oxo-5,6-dehydrosuberyl-CoA => 5-Carboxy-2-pentenoyl-CoA. 3-Oxo-5,6-dehydrosuberyl-CoA + CoA <=> 5-Carboxy-2-pentenoyl-CoA + Acetyl-CoA (R09839, EC 2.3.1.223). Catalysed by 2-(1,2-epoxy-1,2-dihydrophenyl)acetyl-CoA isomerase: WS51_13050.
Step 7: 5-Carboxy-2-pentenoyl-CoA => (3S)-3-Hydroxyadipyl-CoA. 5-Carboxy-2-pentenoyl-CoA + H2O <=> (3S)-3-Hydroxyadipyl-CoA (R06942, EC 4.2.1.17). Catalysed by enoyl-CoA hydratase: WS51_13065.
Step 8: (3S)-3-Hydroxyadipyl-CoA => 3-Oxoadipyl-CoA. (3S)-3-Hydroxyadipyl-CoA + NAD+ <=> 3-Oxoadipyl-CoA + NADH + H+ (R06941, EC 1.1.1.157). Catalysed by 3-hydroxybutyryl-CoA dehydrogenase: WS51_01780, WS51_06160, WS51_26470.
Step 9: 3-Oxoadipyl-CoA => Succinyl-CoA. Reaction R00829. No gene is listed for this step.

Further reactions:
- trans-Cinnamate => cis-3-(3-Carboxyethenyl)-3,5-cyclohexadiene-1,2-diol. trans-Cinnamate + Oxygen + NADH + H+ <=> cis-3-(3-Carboxyethenyl)-3,5-cyclohexadiene-1,2-diol + NAD+ (R06783, EC 1.14.12.19). Catalysed by 3-phenylpropionate/trans-cinnamate dioxygenase ferredoxin reductase component: WS51_06745; 3-phenylpropionate/trans-cinnamate dioxygenase ferredoxin component: WS51_06805.
- trans-3-Hydroxycinnamate => trans-2,3-Dihydroxycinnamate. trans-3-Hydroxycinnamate + Oxygen + NADH + H+ <=> trans-2,3-Dihydroxycinnamate + H2O + NAD+ (R06787, EC 1.14.13.127). Catalysed by 3-(3-hydroxy-phenyl)propionate hydroxylase: WS51_00135, WS51_14365, WS51_15300.
- 3-(3-Hydroxyphenyl)propanoic acid => 3-(2,3-Dihydroxyphenyl)propanoate. 3-(3-Hydroxyphenyl)propanoic acid + Oxygen + NADH + H+ <=> 3-(2,3-Dihydroxyphenyl)propanoate + H2O + NAD+ (R06786, EC 1.14.13.127). Catalysed by 3-(3-hydroxy-phenyl)propionate hydroxylase: WS51_00135, WS51_14365, WS51_15300.
- Phenylpropanoate => cis-3-(Carboxy-ethyl)-3,5-cyclo-hexadiene-1,2-diol. Phenylpropanoate + Oxygen + NADH + H+ <=> cis-3-(Carboxy-ethyl)-3,5-cyclo-hexadiene-1,2-diol + NAD+ (R06782, EC 1.14.12.19). Catalysed by 3-phenylpropionate/trans-cinnamate dioxygenase ferredoxin reductase component: WS51_06745; 3-phenylpropionate/trans-cinnamate dioxygenase ferredoxin component: WS51_06805.
- Phenylacetyl-CoA => Phenylacetic acid. Phenylacetyl-CoA + H2O <=> Phenylacetic acid + CoA (R09840, EC 3.1.2.-). Catalysed by acyl-CoA thioesterase: WS51_13045.
- Phenyllactate <=> Phenylpyruvate. Phenyllactate + NAD+ <=> Phenylpyruvate + NADH + H+ (R01370, EC 1.1.1.237). Catalysed by hydroxycarboxylate dehydrogenase B: WS51_07850.
- Phenylpyruvate <=> L-Phenylalanine. L-Phenylalanine + 2-Oxoglutarate <=> Phenylpyruvate + L-Glutamate (R00694, EC 2.6.1.57, 2.6.1.9). Catalysed by histidinol-phosphate aminotransferase: WS51_12555, WS51_24385; aromatic-amino-acid transaminase: WS51_04995, WS51_21165, WS51_21415.
- D-Phenylalanine => Phenylpyruvate. D-Phenylalanine + H2O + Quinone <=> Phenylpyruvate + Ammonia + Hydroquinone (R01374, EC 1.4.5.1). Catalysed by D-amino-acid dehydrogenase: WS51_15570.
- Phenylpyruvate => 2-Hydroxyphenylacetate. Phenylpyruvate + Oxygen <=> 2-Hydroxyphenylacetate + CO2 (R01372, EC 1.13.11.27). Catalysed by 4-hydroxyphenylpyruvate dioxygenase: WS51_02875, WS51_05190, WS51_12000, WS51_22835.
- Phenylacetaldehyde <=> Phenylacetic acid. Phenylacetaldehyde + NAD+ + H2O <=> Phenylacetic acid + NADH + H+ (R02536, EC 1.2.1.39). Catalysed by phenylacetaldehyde dehydrogenase: WS51_07260.
- D-Phenylalanine <=> Phenylpyruvate. D-Phenylalanine + 2-Oxoglutarate <=> Phenylpyruvate + D-Glutamate (R01582, EC 2.6.1.21). Catalysed by D-alanine transaminase: WS51_24805.
- 2-Phenylacetamide => Phenylacetic acid. 2-Phenylacetamide + H2O <=> Phenylacetic acid + Ammonia (R02540, EC 3.5.1.4). Catalysed by amidase: WS51_01390, WS51_01680, WS51_06710, WS51_11780.
- L-Phenylalanine => 2-Phenylacetamide. L-Phenylalanine + Oxygen <=> 2-Phenylacetamide + CO2 (R00698, EC 1.11.1.21). Catalysed by catalase-peroxidase: WS51_13935.
- L-Phenylalanine => L-Tyrosine. Tetrahydrobiopterin + L-Phenylalanine + Oxygen <=> Dihydrobiopterin + L-Tyrosine + H2O (R01795, EC 1.14.16.1). Catalysed by phenylalanine-4-hydroxylase: WS51_11225.
- Phenyllactate <=> Phenylpyruvate. Phenyllactate + NADP+ <=> Phenylpyruvate + NADPH + H+ (R01371, EC 1.1.1.237). Catalysed by hydroxycarboxylate dehydrogenase B: WS51_07850.

This pathway is Phenylalanine metabolism - Burkholderia territorii.
KEGG pathway btei00360
Class: Metabolism > Amino acid metabolism
